Acetyl-CoA biosynthesis in Shewanella mangrovi

Class: Metabolic intermediate biosynthesis. Proteins placed by automatic annotation (unreviewed entries).

Sub-pathway: acetyl-CoA from acetate
Step 1 of 2: acetate kinase (EC 2.7.2.1). Genes: ackA (HR45_05460, A0A094JDI5)
  acetate + ATP = acetyl phosphate + ADP [RHEA:11352]
Step 2 of 2: phosphate acetyltransferase (EC 2.3.1.8). Genes: HR45_05465 (A0A094JZZ0)
  acetyl-CoA + phosphate = acetyl phosphate + CoA [RHEA:19521]
